Redox homeostasis > enzymatic reactive oxygen scavenging > superoxide dismutase activities
Zostera marina, MapMan bin assignment (PLAZA 5.0)

Identifier: 10.2.1
Parent bin: Redox homeostasis > enzymatic reactive oxygen scavenging
Child terms with annotated genes: Redox homeostasis > enzymatic reactive oxygen scavenging > superoxide dismutase activities > iron superoxide dismutase (FSD) (2); Redox homeostasis > enzymatic reactive oxygen scavenging > superoxide dismutase activities > manganese superoxide dismutase (MSD) (1); Redox homeostasis > enzymatic reactive oxygen scavenging > superoxide dismutase activities > copper/zinc superoxide dismutase (CSD) (2); Redox homeostasis > enzymatic reactive oxygen scavenging > superoxide dismutase activities > copper chaperone (CCS) (1)

Redox homeostasis > enzymatic reactive oxygen scavenging > superoxide dismutase activities > iron superoxide dismutase (FSD) (2):
- Zosma02g06040
- Zosma05g23190

Redox homeostasis > enzymatic reactive oxygen scavenging > superoxide dismutase activities > manganese superoxide dismutase (MSD) (1):
Zosma01g19290

Redox homeostasis > enzymatic reactive oxygen scavenging > superoxide dismutase activities > copper/zinc superoxide dismutase (CSD) (2):
- Zosma05g03270
- Zosma05g22970

Redox homeostasis > enzymatic reactive oxygen scavenging > superoxide dismutase activities > copper chaperone (CCS) (1):
Zosma05g27970
